Organism: Fukomys damarensis. Proteins placed by automatic annotation (unreviewed entries).

Member: phosphoenolpyruvate carboxykinase (GTP) (EC 4.1.1.32). Genes: H920_11032 (A0A091DB39)
  oxaloacetate + GTP = phosphoenolpyruvate + GDP + CO2 [RHEA:10388]
Member: phosphoenolpyruvate carboxykinase (GTP) (EC 4.1.1.32). Genes: H920_07263 (A0A091DLJ6)
  oxaloacetate + GTP = phosphoenolpyruvate + GDP + CO2 [RHEA:10388]
  L-seryl-[protein] + GTP = O-phospho-L-seryl-[protein] + GDP + H(+) [RHEA:64020]
Member: fructose-bisphosphatase (EC 3.1.3.11). Genes: H920_10330 (A0A091D8L3), H920_10331 (A0A091DDW5)
  beta-D-fructose 1,6-bisphosphate + H2O = beta-D-fructose 6-phosphate + phosphate [RHEA:11064]
Member: glucose-6-phosphatase (EC 3.1.3.9). Genes: H920_10092 (A0A091DBU0)
  D-glucose 6-phosphate + H2O = D-glucose + phosphate [RHEA:16689]
Member: triose-phosphate isomerase (EC 5.3.1.1); methylglyoxal synthase (EC 4.2.3.3). Genes: H920_18384 (A0A091CQ98), H920_12533 (A0A091D1U6)
  D-glyceraldehyde 3-phosphate = dihydroxyacetone phosphate [RHEA:18585]
  dihydroxyacetone phosphate = methylglyoxal + phosphate [RHEA:17937]
Other members. Genes: H920_13351 (A0A091DR52)

Pathway: gluconeogenesis (carbohydrate biosynthesis) in Fukomys damarensis.
